# Protein processing in endoplasmic reticulum - Marasmius oreades (fairy-ring mushroom)
KEGG pathway more04141
Organism: Marasmius oreades (fairy-ring mushroom) (Eukaryotes > Fungi > Basidiomycetes > Agaricomycetes)
The steps and any description are KEGG's general ones. This genome's genes are matched to them by orthology.
Class: Genetic Information Processing > Folding, sorting and degradation

Genes:
- SEC61 (66080424): translocon subunit [K10956]
- E1B28_006023 (66075099): uncharacterized protein [K09481]
- E1B28_001428 (66070504): uncharacterized protein [K07342]
- E1B28_005594 (66074670): uncharacterized protein [K12275]
- E1B28_003910 (66072986): uncharacterized protein [K09540]
- E1B28_004362 (66073438): uncharacterized protein [K12666]
- E1B28_002603 (66071679): uncharacterized protein [K12667]
- E1B28_004040 (66073116): uncharacterized protein [K12668]
- E1B28_008845 (66077921): uncharacterized protein [K12669]
- E1B28_007466 (66076542): uncharacterized protein [K12670]
- STT3 (66073921): oligosaccharyl transferase stt3 subunit [K07151; EC 2.4.99.18]
- E1B28_008596 (66077672): uncharacterized protein [K01228; EC 3.2.1.106]
- E1B28_013409 (66082484): uncharacterized protein [K09486]
- E1B28_003769 (66072845): uncharacterized protein [K09490; EC 5.6.1.10]
- E1B28_009990 (66079066): uncharacterized protein [K09490; EC 5.6.1.10]
- E1B28_013482 (66082557): uncharacterized protein [K09490; EC 5.6.1.10]
- E1B28_008457 (66077533): uncharacterized protein [K09523]
